A KEGG organism pathway
Organism: Coccinella septempunctata (seven-spotted ladybird) (Eukaryotes > Animals > Insects > Coleoptera)
Derived from the reference map by orthology, which does not show that the pathway is active here.

## Reactions
* UDP-alpha-D-galactose + Procollagen 5-hydroxy-L-lysine <=> UDP + 5-(D-Galactosyloxy)-L-lysine-procollagen (R03380, EC 2.4.1.50). Catalysed by collagen beta-1,O-galactosyltransferase: 123312034.
* UDP-N-acetyl-D-galactosamine + [Protein]-L-serine <=> UDP + Tn antigen (R05907, EC 2.4.1.41). Catalysed by polypeptide N-acetylgalactosaminyltransferase: 123320557, Pgant9 (123316273), Pgant5 (123316557), 123316640, 123309174, Pgant2 (123310098), 123310176.
* UDP-D-galactose + Tn antigen <=> UDP + Thomsen-Friedenreich antigen (R05908, EC 2.4.1.122). Catalysed by glycoprotein-N-acetylgalactosamine 3-beta-galactosyltransferase: 123313499, C1GalTA (123317901).
* Dolichyl phosphate D-mannose + [Protein]-L-serine <=> Dolichyl phosphate + G13027 (R07620, EC 2.4.1.109). Catalysed by dolichyl-phosphate-mannose-protein mannosyltransferase: rt (123311852), twisted (123306936).
* UDP-D-xylose + G13051 <=> UDP + G03532 (R09290, EC 2.4.2.42). Catalysed by UDP-D-xylose:beta-D-glucoside alpha-1,3-D-xylosyltransferase: shams (123313348).
* GDP-L-fucose + [Protein]-L-serine <=> GDP + G13052 (R09295, EC 2.4.1.221). Catalysed by peptide-O-fucosyltransferase: 123306403, 123311215.
* UDP-N-acetyl-D-glucosamine + G13052 <=> UDP + G13053 (R09296, EC 2.4.1.222). Catalysed by fringe: 123314170.
* UDP-N-acetyl-D-glucosamine + [Protein]-L-serine <=> UDP + G12573 (R09304, EC 2.4.1.255). Catalysed by protein O-GlcNAc transferase: sxc (123306579); EGF domain-specific O-GlcNAc transferase: Eogt (123311887).
* UDP-D-glucose + [Protein]-L-serine <=> UDP + G13051 (R09315, EC 2.4.1.376). Catalysed by EGF-domain serine glucosyl/xylosyltransferase: 123311794.
* UDP-D-glucose + G13052 <=> UDP + G10981 (R09316, EC 2.4.1.-). Catalysed by UDP-glucose:O-linked fucose beta-1,3-glucosyltransferase: 123313325.
* UDP-D-glucuronate + Thomsen-Friedenreich antigen <=> UDP + Glucuronylated core 1 glycans (linear) (R12482, EC 2.4.1.135). Catalysed by beta-1,3-glucuronyltransferase P: 123321348.
* UDP-D-xylose + G03532 <=> UDP + G10913 (R12637, EC 2.4.2.62). Catalysed by xylosyl alpha-1,3-xylosyltransferase: 123312434.

The pathway described above: Other types of O-glycan biosynthesis - Coccinella septempunctata (seven-spotted ladybird)
KEGG pathway cset00514
Class: Metabolism > Glycan biosynthesis and metabolism

O-linked glycosylation is the attachment of monosaccharides to the hydroxyl groups of amino acids, mostly serine and threonine, and is found in eukaryotes, archaea and bacteria. O-glycans exhibit diverse types of modifications where the innermost monosaccharide is N-acetylgalactosamine (map00512), mannose in mammals (map00515), and others (this map) including N-acetylglucosamine, fucose, glucose, galactose, mannose in yeast and arabinose in plants.
